Type IV secretion system in Candidatus Methanoplasma termitum MpT1

Genome GCF_000800805.1 (Thermoplasmatota); 1 of 18 orthologous groups present.

- VirB11, Type IV secretion system ATPase VirB11/Archaellum biosynthesis ATPase ArlI/FlaI (COG0630): Mpt1_RS02665 (WP_052399257.1, 628 aa)
Not found in this genome: VirB1 (COG6031), VirB2 (COG3838), VirB3 (COG3702), VirB4 (COG3451), VirB5 (COG6032), VirB6 (COG3704), VirB7 (COG6033), VirB8 (COG3736), VirB9 (COG3504), VirB10 (COG2948), VirD2 (COG3843), VirD4 (COG3505), VirJ (COG3946), TraF (COG4959), TrbD (COG5268), TrbF (COG3701), TrbL (COG3846)
